A KEGG organism pathway
Organism: Acinonyx jubatus (cheetah) (Eukaryotes > Animals > Mammals > Carnivora)
Genes are placed on KEGG's reference pathway by orthology. The organism may not use every step.

Interactions and regulation (reference wiring, genes placed by orthology)
Acetylcholine activates CHRNA6.
Nicotine binds CHRNA6.
4-Aminobutanoate activates GABRA5 group (GABRA5, GABRA4, GABRB3, GABRB1, GABRB2, GABRG2, GABRD, GABRE, GABRQ, GABRP, GABRR1).
Acetylcholine activates CHRNA4/CHRNB2.
Nicotine binds CHRNA4/CHRNB2.
Acetylcholine activates CHRNA7.
Nicotine activates CHRNA7.
L-Glutamate activates GRIN1 group (GRIN1, GRIN2A, GRIN2B, GRIN2C, GRIN2D, GRIN3A, GRIN3B) and GRIA1 group (GRIA1, GRIA2, GRIA3, GRIA4).

Genes
CACNA1A (106986103): voltage-dependent calcium channel P/Q type alpha-1A [K04344]
CHRNA4 (106973707): neuronal acetylcholine receptor subunit alpha-4 isoform X1 [K04806]
CHRNA6 (106990018): neuronal acetylcholine receptor subunit alpha-6 isoform X1 [K04808]
CHRNA7 (106967817): nicotinic acetylcholine receptor alpha-7 [K04809]
CHRNB2 (106987239): neuronal acetylcholine receptor subunit beta-2 [K04813]
CACNA1B (106986735): voltage-dependent calcium channel N type alpha-1B [K04849]
GABRA5 (106967819): gamma-aminobutyric acid receptor subunit alpha-5 [K05175]
GABRA4 (106975047): gamma-aminobutyric acid receptor subunit alpha-4 [K05175]
GABRB3 (106967792): gamma-aminobutyric acid receptor subunit beta-3 isoform X1 [K05181]
GABRB1 (106974975): gamma-aminobutyric acid receptor subunit beta-1 [K05181]
GABRB2 (106985742): gamma-aminobutyric acid receptor subunit beta-2 isoform X1 [K05181]
GABRD (106984640): gamma-aminobutyric acid receptor subunit delta [K05184]
GABRE (106987655): gamma-aminobutyric acid receptor subunit epsilon [K05185]
GABRG2 (106970381): gamma-aminobutyric acid receptor subunit gamma-2 isoform X1 [K05186]
GABRP (106973439): gamma-aminobutyric acid receptor subunit pi [K05189]
GABRR1 (106972547): gamma-aminobutyric acid receptor subunit rho-1 isoform X2 [K05190]
GABRQ (106971239): gamma-aminobutyric acid receptor subunit theta [K05192]
GRIA1 (106967642): glutamate receptor 1 isoform X1 [K05197]
GRIA2 (106986586): glutamate receptor 2 isoform X3 [K05198]
GRIA3 (106972822): glutamate receptor 3 isoform X1 [K05199]
GRIA4 (106976499): glutamate receptor 4 isoform X1 [K05200]
GRIN1 (106989187): glutamate receptor ionotropic, NMDA 1 [K05208]
GRIN2A (106989347): glutamate receptor ionotropic, NMDA 2A [K05209]
GRIN2B (106965657): glutamate receptor ionotropic, NMDA 2B [K05210]
GRIN2C (106987730): glutamate receptor ionotropic, NMDA 2C [K05211]
GRIN2D (106986956): glutamate receptor ionotropic, NMDA 2D [K05212]
GRIN3A (106972048): glutamate receptor ionotropic, NMDA 3A [K05213]
GRIN3B (113596369): glutamate receptor ionotropic, NMDA 3B [K05214]
SLC32A1 (106974481): solute carrier family 32 (vesicular inhibitory amino acid transporter) [K15015]

Name of this pathway: Nicotine addiction - Acinonyx jubatus (cheetah)
KEGG pathway aju05033
Class: Human Diseases > Substance dependence
